Peroxisome - Halorussus limi
KEGG pathway halx04146
Organism: Halorussus limi (Prokaryotes > Archaea > Methanobacteriota > Halorussus)
The steps and any description are KEGG's general ones. This genome's genes are matched to them by orthology.
Class: Cellular Processes > Transport and catabolism

Peroxisomes are essential organelles that play a key role in redox signalling and lipid homeostasis. They contribute to many crucial metabolic processes such as fatty acid oxidation, biosynthesis of ether lipids and free radical detoxification. The biogenesis of peroxisomes starts with the early peroxins PEX3, PEX16 and PEX19 and proceeds via several steps. The import of membrane proteins into peroxisomes needs PEX19 for recognition, targeting and insertion via docking at PEX3. Matrix proteins in the cytosol are recognized by peroxisomal targeting signals (PTS) and transported to the docking complex at the peroxisomal membrane. Peroxisomes' deficiencies lead to severe and often fatal inherited peroxisomal disorders (PD). PDs are usually classified in two groups. The first group is disorders of peroxisome biogenesis which include Zellweger syndrome, and the second group is single peroxisomal enzyme deficiencies.

Genes:
M0R89_04945: long-chain fatty acid--CoA ligase [K01897; EC 6.2.1.3]
M0R89_09990: AMP-binding protein [K01897; EC 6.2.1.3]
M0R89_10065: long-chain fatty acid--CoA ligase [K01897; EC 6.2.1.3]
mvk (M0R89_16925): mevalonate kinase [K00869; EC 2.7.1.36]
M0R89_17545: alanine--glyoxylate aminotransferase family protein [K00830; EC 2.6.1.44, 2.6.1.45, 2.6.1.51]
icd (M0R89_03690): NADP-dependent isocitrate dehydrogenase [K00031; EC 1.1.1.42]
M0R89_15700: superoxide dismutase [K04564; EC 1.15.1.1]
M0R89_15705: superoxide dismutase [K04564; EC 1.15.1.1]
